# Biotin metabolism - Streptomyces calvus
KEGG pathway sast00780
Organism: Streptomyces calvus (Prokaryotes > Bacteria > Actinomycetota > Streptomyces)
The steps and any description are KEGG's general ones. This genome's genes are matched to them by orthology.
Class: Metabolism > Metabolism of cofactors and vitamins

Biotin biosynthesis, pimeloyl-ACP/CoA => biotin (module M00123, complete in this genome):
Step 1: Pimeloyl-[acyl-carrier protein] => 8-Amino-7-oxononanoate. Pimeloyl-[acyl-carrier protein] + L-Alanine <=> 8-Amino-7-oxononanoate + Acyl-carrier protein + CO2 (R10124, EC 2.3.1.47). Catalysed by 8-amino-7-oxononanoate synthase: CD934_29480.
Step 2: New starting compound: Pimeloyl-CoA => 8-Amino-7-oxononanoate. Pimeloyl-CoA + L-Alanine <=> 8-Amino-7-oxononanoate + CoA + CO2 (R03210, EC 2.3.1.47). Catalysed by 8-amino-7-oxononanoate synthase: CD934_29480.
Step 3: 8-Amino-7-oxononanoate => 7,8-Diaminononanoate. S-Adenosyl-L-methionine + 8-Amino-7-oxononanoate <=> S-Adenosyl-4-methylthio-2-oxobutanoate + 7,8-Diaminononanoate (R03231, EC 2.6.1.62). Catalysed by adenosylmethionine---8-amino-7-oxononanoate aminotransferase: CD934_29470.
Step 4: 7,8-Diaminononanoate => Dethiobiotin. ATP + 7,8-Diaminononanoate + CO2 <=> ADP + Orthophosphate + Dethiobiotin (R03182, EC 6.3.3.3). Catalysed by dethiobiotin synthetase: CD934_29465.
Step 5: Dethiobiotin => Biotin. Dethiobiotin + Sulfur donor + 2 S-Adenosyl-L-methionine + 2 e- + 2 H+ <=> Biotin + 2 L-Methionine + 2 5'-Deoxyadenosine (R01078, EC 2.8.1.6). Catalysed by biotin synthase: CD934_29475.

Pimeloyl-ACP biosynthesis, BioC-BioH pathway, malonyl-ACP => pimeloyl-ACP (module M00572, partly present):
Step 1: Malonyl-[acyl-carrier protein] => Malonyl-[acp] methyl ester. Reaction R09543. No gene is listed for this step.
Step 2: Malonyl-[acp] methyl ester => 3-Ketoglutaryl-[acp] methyl ester. Malonyl-[acp] methyl ester + Malonyl-[acyl-carrier protein] <=> 3-Ketoglutaryl-[acp] methyl ester + CO2 + Acyl-carrier protein (R10115, EC 2.3.1.179). Catalysed by 3-oxoacyl-[acyl-carrier-protein] synthase II: CD934_10410, fabF (CD934_23275), CD934_23895, CD934_23900, CD934_24010, CD934_24020.
Step 3: 3-Ketoglutaryl-[acp] methyl ester => 3-Hydroxyglutaryl-[acp] methyl ester. 3-Ketoglutaryl-[acp] methyl ester + NADPH + H+ <=> 3-Hydroxyglutaryl-[acp] methyl ester + NADP+ (R10116, EC 1.1.1.100). Catalysed by 3-oxoacyl-[acyl-carrier protein] reductase: CD934_05070, CD934_05225, CD934_17750, fabG (CD934_24045), CD934_26510, fabG (CD934_26595), CD934_29065, CD934_29335, CD934_32965.
Step 4: 3-Hydroxyglutaryl-[acp] methyl ester => Enoylglutaryl-[acp] methyl ester. 3-Hydroxyglutaryl-[acp] methyl ester <=> Enoylglutaryl-[acp] methyl ester + H2O (R10117, EC 4.2.1.59). Catalysed by 3-hydroxyacyl-[acyl-carrier-protein] dehydratase: CD934_24035, CD934_24040.
Step 5: Enoylglutaryl-[acp] methyl ester => Glutaryl-[acp] methyl ester. Reaction R10118. No gene is listed for this step.
Step 6: Glutaryl-[acp] methyl ester => 3-Ketopimeloyl-[acp] methyl ester. Glutaryl-[acp] methyl ester + Malonyl-[acyl-carrier protein] <=> 3-Ketopimeloyl-[acp] methyl ester + CO2 + Acyl-carrier protein (R10119, EC 2.3.1.179). Catalysed by 3-oxoacyl-[acyl-carrier-protein] synthase II: CD934_10410, fabF, CD934_23895, CD934_23900, CD934_24010, CD934_24020.
Step 7: 3-Ketopimeloyl-[acp] methyl ester => 3-Hydroxypimeloyl-[acp] methyl ester. 3-Ketopimeloyl-[acp] methyl ester + NADPH + H+ <=> 3-Hydroxypimeloyl-[acp] methyl ester + NADP+ (R10120, EC 1.1.1.100). Catalysed by 3-oxoacyl-[acyl-carrier protein] reductase: CD934_05070, CD934_05225, CD934_17750, fabG, CD934_26510, CD934_29065, CD934_29335, CD934_32965.
Step 8: 3-Hydroxypimeloyl-[acp] methyl ester => Enoylpimeloyl-[acp] methyl ester. 3-Hydroxypimeloyl-[acp] methyl ester <=> Enoylpimeloyl-[acp] methyl ester + H2O (R10121, EC 4.2.1.59). Catalysed by 3-hydroxyacyl-[acyl-carrier-protein] dehydratase: CD934_24035, CD934_24040.
Step 9: Enoylpimeloyl-[acp] methyl ester => Pimeloyl-[acyl-carrier protein] methyl ester. Reaction R10122. No gene is listed for this step.
Step 10: Pimeloyl-[acyl-carrier protein] methyl ester => Pimeloyl-[acyl-carrier protein]. Reaction R09725. No gene is listed for this step.

Further reactions:
  8-Amino-7-(carboxyamino)nonanoate => Dethiobiotin. 8-Amino-7-(carboxyamino)nonanoate + ATP <=> Dethiobiotin + ADP + Orthophosphate (R12934, EC 6.3.3.3). Catalysed by dethiobiotin synthetase: CD934_29465.
  Biotin => Biotinyl-5'-AMP. ATP + Biotin <=> Diphosphate + Biotinyl-5'-AMP (R01074, EC 6.3.4.15). Catalysed by BirA family transcriptional regulator, biotin operon repressor / biotin---[acetyl-CoA-carboxylase] ligase: CD934_12105.
  Biotinyl-5'-AMP => Holo-[carboxylase]. Biotinyl-5'-AMP + Apo-[carboxylase] <=> AMP + Holo-[carboxylase] (R05145, EC 6.3.4.15). Catalysed by BirA family transcriptional regulator, biotin operon repressor / biotin---[acetyl-CoA-carboxylase] ligase: CD934_12105.

Modules complete in this genome:
  Biotin biosynthesis, pimeloyl-ACP/CoA => biotin (M00123)
